EMBL GEMs Bartonella washoensis Sb944nv: Glutamate metabolism
Organism: Bartonella washoensis Sb944nv
4 reactions and 4 genes.
The model file names no subsystems; reactions are grouped by the subsystem or pathway that their identifiers have in BiGG, VMH, KEGG or MetaCyc, so a group may be only a fragment of its pathway.

reaction | equation | compartment | EC | gene rule | PMID
GLUNpp: Glutaminase | L-Glutamine + H2O -> L-Glutamate + Ammonium | periplasm | 6.3.5.5 | WP_006922835.1 | -
GLNS: Glutamine synthetase | ATP + L-Glutamate + Ammonium -> ADP + L-Glutamine + H+ + Phosphate | cytosol | 6.3.1.2 | WP_006922959.1 or WP_006924677.1 | -
GLUN: Glutaminase | L-Glutamine + H2O -> L-Glutamate + Ammonium | cytosol | 6.3.5.5 | WP_006922835.1 | -
GLUDxi: Glutamate dehydrogenase  NAD | L-Glutamate + H2O + NAD+ -> 2-Oxoglutarate + H+ + NADH + Ammonium | cytosol | 1.4.1.4 | WP_006923592.1 | -

Genes: WP_006922959.1, WP_006924677.1, WP_006923592.1, WP_006922835.1